Metabolic network rhea_GEOSL of Geobacter sulfurreducens (strain ATCC 51573 / DSM 12127 / PCA): one group of reactions.

- nicotinate-nucleotide--dimethylbenzimidazole phosphoribosyltransferase: nicotinate beta-D-ribonucleotide + 5,6-dimethylbenzimidazole <=> alpha-ribazole 5'-phosphate + H(+) + nicotinate [generic compartment 1]. Genes: GSU3009
- purine-nucleoside phosphorylase: alpha-D-ribose 1-phosphate + hypoxanthine <=> inosine + phosphate [generic compartment 1]. Genes: GSU1328
- purine-nucleoside phosphorylase: alpha-D-ribose 1-phosphate + adenine <=> adenosine + phosphate [generic compartment 1]. Genes: GSU1328
- purine-nucleoside phosphorylase: alpha-D-ribose 1-phosphate + guanine <=> guanosine + phosphate [generic compartment 1]. Genes: GSU1328
- ATP phosphoribosyltransferase: diphosphate + 1-(5-phospho-beta-D-ribosyl)-ATP <=> 5-phospho-alpha-D-ribose 1-diphosphate + ATP [generic compartment 1]. Genes: GSU1530 or GSU3101
- starch synthase: [(1->4)-alpha-D-glucosyl](n) + ADP-alpha-D-glucose <=> [(1->4)-alpha-D-glucosyl](n+1) + ADP [generic compartment 1]. Genes: GSU1023 or GSU3257
- purine-nucleoside phosphorylase: alpha-D-ribose 1-phosphate + a purine nucleobase <=> a purine D-ribonucleoside + phosphate [generic compartment 1]. Genes: GSU1328
- peptidoglycan glycosyltransferase: [GlcNAc-(1->4)-Mur2Ac(oyl-L-Ala-gamma-D-Glu-L-Lys-D-Ala-D-Ala)](n)-di-trans,octa-cis-undecaprenyl diphosphate + beta-D-GlcNAc-(1->4)-Mur2Ac(oyl-L-Ala-gamma-D-Glu-L-Lys-D-Ala-D-Ala)-di-trans,octa-cis-undecaprenyl diphosphate <=> [GlcNAc-(1->4)-Mur2Ac(oyl-L-Ala-gamma-D-Glu-L-Lys-D-Ala-D-Ala)](n+1)-di-trans,octa-cis-undecaprenyl diphosphate + di-trans,octa-cis-undecaprenyl diphosphate [generic compartment 1]. Genes: GSU3070
- S-adenosylmethionine:tRNA ribosyltransferase-isomerase: 7-aminomethyl-7-carbaguanosine(34) in tRNA + S-adenosyl-L-methionine <=> epoxyqueuosine(34) in tRNA + adenine + L-methionine [generic compartment 1]. Genes: GSU2620
- S-methyl-5'-thioadenosine phosphorylase: S-methyl-5'-thioadenosine + phosphate <=> 5-(methylsulfanyl)-alpha-D-ribose 1-phosphate + adenine [generic compartment 1]. Genes: GSU1112
- purine-nucleoside phosphorylase: alpha-D-ribose 1-phosphate + xanthine <=> xanthosine + phosphate [generic compartment 1]. Genes: GSU1328
- pyrimidine-nucleoside phosphorylase: alpha-D-ribose 1-phosphate + cytosine <=> cytidine + phosphate [generic compartment 1]. Genes: GSU1328
- adenine phosphoribosyltransferase: diphosphate + AMP <=> 5-phospho-alpha-D-ribose 1-diphosphate + adenine [generic compartment 1]. Genes: GSU1526
- anthranilate phosphoribosyltransferase: diphosphate + N-(5-phospho-beta-D-ribosyl)anthranilate <=> 5-phospho-alpha-D-ribose 1-diphosphate + anthranilate [generic compartment 1]. Genes: GSU2381
- pyrimidine-nucleoside phosphorylase: uridine + phosphate <=> alpha-D-ribose 1-phosphate + uracil [generic compartment 1]. Genes: GSU1328
- pyrimidine-nucleoside phosphorylase: 2-deoxy-alpha-D-ribose 1-phosphate + thymine <=> thymidine + phosphate [generic compartment 1]. Genes: GSU1328
- undecaprenyldiphospho-muramoylpentapeptide beta-N-acetylglucosaminyltransferase: UDP + di-trans,octa-cis-undecaprenyl diphospho-[N-acetyl-alpha-D-glucosaminyl-(1->4)]-N-acetyl-alpha-D-muramoyl-L-alanyl-D-glutamyl-meso-2,6-diaminopimeloyl-D-alanyl-D-alanine + H(+) <=> UDP-N-acetyl-alpha-D-glucosamine + di-trans,octa-cis-undecaprenyl diphospho-N-acetyl-alpha-D-muramoyl-L-alanyl-D-glutamyl-meso-2,6-diaminopimeloyl-D-alanyl-D-alanine [generic compartment 1]. Genes: GSU3069
- uracil phosphoribosyltransferase: diphosphate + UMP <=> 5-phospho-alpha-D-ribose 1-diphosphate + uracil [generic compartment 1]. Genes: GSU1270 or GSU0933
- lipid-A-disaccharide synthase: UDP + a lipid A disaccharide <=> a lipid X + a UDP-2-N,3-O-bis[(3R)-3-hydroxyacyl]-alpha-D-glucosamine [generic compartment 1]. Genes: GSU2261

Group: Transferases: glycosyltransferases (EC 2.4)
